N(7)-methylguanine-tRNA biosynthesis in Salicibibacter cibarius

Class: tRNA modification. Proteins placed by automatic annotation (unreviewed entries).

Member: tRNA (guanine(46)-N(7))-methyltransferase (EC 2.1.1.33). Genes: trmB (HUG15_18465, A0A7T6Z5I3)
  guanosine(46) in tRNA + S-adenosyl-L-methionine = N(7)-methylguanosine(46) in tRNA + S-adenosyl-L-homocysteine [RHEA:42708]
